AGORA2 Enterococcus phoeniculicola ATCC BAA 412: Vitamin B2 metabolism
Organism: Enterococcus phoeniculicola ATCC BAA 412
5 reactions and 5 genes.

1. Ferroxidase (FERO), EC 1.16.3.1
   4 Fe2+ + 4 H+ + O2 → 4 Fe3+ + 2 H2O  (cytosol)
   Genes: g.30366.CDS.3513

2. GTP diphosphokinase (GTPDPK), EC 2.7.6.5
   ATP + GTP → AMP + Guanosine 3-diphosphate 5-triphosphate + H+  (cytosol)
   Genes: g.30366.CDS.185 or g.30366.CDS.2469

3. Riboflavin Kinase (RBFK), EC 2.7.1.26
   ATP + Riboflavin → ADP + FMN + H+  (cytosol)
   Genes: 1158610.4.3260_17_19.peg

4. FMN Adenylyltransferase (FMNAT), EC 2.7.7.2
   ATP + FMN + H+ → FAD + Diphosphate  (cytosol)
   Genes: 1158610.4.3260_17_19.peg

5. FMN reductase (FMNRx), EC 1.5.1.29
   FMN + H+ + NADH → Reduced FMN + NAD+  (cytosol)
   Genes: g.30366.CDS.101